# Glycerolipid metabolism - Chryseobacterium bernardetii
KEGG pathway cben00561
Organism: Chryseobacterium bernardetii (Prokaryotes > Bacteria > Bacteroidota > Chryseobacterium)
Derived from the reference map by orthology, which does not show that the pathway is active here.
Class: Metabolism > Lipid metabolism

Reactions
- 1-Acyl-sn-glycerol 3-phosphate => Phosphatidate. Phosphatidate + CoA <=> 1-Acyl-sn-glycerol 3-phosphate + Acyl-CoA (R02241, EC 2.3.1.51). Catalysed by 1-acyl-sn-glycerol-3-phosphate acyltransferase: EG339_08770.
- Glycerol => sn-Glycerol 3-phosphate. ATP + Glycerol <=> ADP + sn-Glycerol 3-phosphate (R00847, EC 2.7.1.30). Catalysed by glycerol kinase: glpK (EG339_07815).
- Digalactosyl-diacylglycerol => 1,2-Diacyl-3-beta-D-galactosyl-sn-glycerol. Digalactosyl-diacylglycerol + H2O <=> 1,2-Diacyl-3-beta-D-galactosyl-sn-glycerol + D-Galactose (R04470, EC 3.2.1.22). Catalysed by alpha-galactosidase: EG339_15180.
- D-Glyceraldehyde <=> D-Glycerate. D-Glyceraldehyde + NAD+ + H2O <=> D-Glycerate + NADH + H+ (R01752, EC 1.2.1.3). Catalysed by aldehyde dehydrogenase (NAD+): EG339_19210.
- Glycerol <=> D-Glyceraldehyde. Glycerol + NADP+ <=> D-Glyceraldehyde + NADPH + H+ (R01041, EC 1.1.1.2). Catalysed by alcohol dehydrogenase (NADP+): EG339_02305, EG339_11125.
